Organism: Chinchilla lanigera
Source: Rat Genome Database Pathway Ontology annotations
Evidence codes: ISO sequence orthology

Genes annotated directly: ISO from SMPDB (21):
Pank1, Gpi, Fbp1, Hk2, Gapdh, G6pc1, Pgam2, Slc37a4, Pgm1, Mpc1, Slc25a11, Eno1, Pc, Mdh2, Pck1, Tpi1, Bpgm, Aldoa, Slc2a2, Galm, Pgam1

Pathway: phosphoenolpyruvate carboxykinase deficiency pathway
A condition resulting from alterations in the gluconeogenesis pathway due to defects in the cytosolic PCK1 gene.
Identifier: PW:0002617
Synonyms: PCK1 deficiency pathway; PCK deficiency pathway; PEPCK deficiency pathway
Parent terms: is a liver disease pathway; is a inborn error of carbohydrate metabolism pathway
